GMP biosynthesis in Macrococcus hajekii

Class: Purine metabolism. Proteins placed by automatic annotation (unreviewed entries).

Sub-pathway: GMP from XMP (L-Gln route)
Step 1 of 1: GMP synthase (glutamine-hydrolyzing) (EC 6.3.5.2). Genes: guaA (ERX37_07640, A0A4R6BKB9)
  XMP + L-glutamine + ATP + H2O = GMP + L-glutamate + AMP + diphosphate + 2 H(+) [RHEA:11680]
